L-arginine biosynthesis in Octadecabacter temperatus

Class: Amino-acid biosynthesis. Proteins placed by automatic annotation (unreviewed entries).

Sub-pathway: N(2)-acetyl-L-ornithine from L-glutamate
Step 1 of 4: amino-acid N-acetyltransferase (EC 2.3.1.1); glutamate N-acetyltransferase (EC 2.3.1.35). Genes: argJ (OSB_31620, A0A0K0Y9S8)
  L-glutamate + acetyl-CoA = N-acetyl-L-glutamate + CoA + H(+) [RHEA:24292]
  N(2)-acetyl-L-ornithine + L-glutamate = N-acetyl-L-glutamate + L-ornithine [RHEA:15349]
Step 2 of 4: acetylglutamate kinase (EC 2.7.2.8). Genes: argB (OSB_03180, A0A0K0Y1W8)
  N-acetyl-L-glutamate + ATP = N-acetyl-L-glutamyl 5-phosphate + ADP [RHEA:14629]
Step 3 of 4: N-acetyl-gamma-glutamyl-phosphate reductase (EC 1.2.1.38). Genes: argC (OSB_16760, A0A0K0Y5I9)
  N-acetyl-L-glutamate 5-semialdehyde + phosphate + NADP(+) = N-acetyl-L-glutamyl 5-phosphate + NADPH + H(+) [RHEA:21588]
Step 4 of 4: acetylornithine transaminase (EC 2.6.1.11). Genes: argD (OSB_23270, A0A0K0Y7B9)
  N(2)-acetyl-L-ornithine + 2-oxoglutarate = N-acetyl-L-glutamate 5-semialdehyde + L-glutamate [RHEA:18049]

Sub-pathway: carbamoyl phosphate from bicarbonate
Step 1 of 1: carbamoyl-phosphate synthase (glutamine-hydrolyzing) (EC 6.3.5.5). Genes: carA (OSB_21990, A0A0K0Y778)
  hydrogencarbonate + L-glutamine + 2 ATP + H2O = carbamoyl phosphate + L-glutamate + 2 ADP + phosphate + 2 H(+) [RHEA:18633]
  L-glutamine + H2O = L-glutamate + NH4(+) [RHEA:15889]
Step 1 of 1: carbamoyl-phosphate synthase (glutamine-hydrolyzing) (EC 6.3.5.5); carbamoyl-phosphate synthase (ammonia) (EC 6.3.4.16). Genes: carB (OSB_23720, A0A0K0Y7G0)
  hydrogencarbonate + L-glutamine + 2 ATP + H2O = carbamoyl phosphate + L-glutamate + 2 ADP + phosphate + 2 H(+) [RHEA:18633]
  hydrogencarbonate + NH4(+) + 2 ATP = carbamoyl phosphate + 2 ADP + phosphate + 2 H(+) [RHEA:18029]

Sub-pathway: L-arginine from L-ornithine and carbamoyl phosphate
Step 2 of 3: argininosuccinate synthase (EC 6.3.4.5). Genes: argG (OSB_31940, A0A0K0Y9Z6)
  L-citrulline + L-aspartate + ATP = 2-(N(omega)-L-arginino)succinate + AMP + diphosphate + H(+) [RHEA:10932]
Step 3 of 3: argininosuccinate lyase (EC 4.3.2.1). Genes: argH1 (OSB_28920, A0A0K0Y923)
  2-(N(omega)-L-arginino)succinate = fumarate + L-arginine [RHEA:24020]
